# Protein translocation > nucleus > nucleocytoplasmic transport > nuclear pore complex (NPC) > central subcomplex

Organism: Coffea canephora
Source: MapMan bin assignment (PLAZA 5.0)

Protein translocation > nucleus > nucleocytoplasmic transport > nuclear pore complex (NPC) > central subcomplex > nucleoporin (NUP98) (2):
Cc02_g36110 Cc08_g17090

Protein translocation > nucleus > nucleocytoplasmic transport > nuclear pore complex (NPC) > central subcomplex > nucleoporin (NUP62) (1):
Cc02_g24740

Protein translocation > nucleus > nucleocytoplasmic transport > nuclear pore complex (NPC) > central subcomplex > nucleoporin (NUP58) (1):
Cc07_g05560

Protein translocation > nucleus > nucleocytoplasmic transport > nuclear pore complex (NPC) > central subcomplex > nucleoporin (NUP54) (1):
Cc00_g13550

Protein translocation > nucleus > nucleocytoplasmic transport > nuclear pore complex (NPC) > central subcomplex > nucleoporin (NUP35) (1):
- Cc04_g02700

Identifier: 23.5.1.1.6
Parent bin: Protein translocation > nucleus > nucleocytoplasmic transport > nuclear pore complex (NPC)
Child terms with annotated genes: Protein translocation > nucleus > nucleocytoplasmic transport > nuclear pore complex (NPC) > central subcomplex > nucleoporin (NUP98) (2); Protein translocation > nucleus > nucleocytoplasmic transport > nuclear pore complex (NPC) > central subcomplex > nucleoporin (NUP62) (1); Protein translocation > nucleus > nucleocytoplasmic transport > nuclear pore complex (NPC) > central subcomplex > nucleoporin (NUP58) (1); Protein translocation > nucleus > nucleocytoplasmic transport > nuclear pore complex (NPC) > central subcomplex > nucleoporin (NUP54) (1); Protein translocation > nucleus > nucleocytoplasmic transport > nuclear pore complex (NPC) > central subcomplex > nucleoporin (NUP35) (1)
